Organism: Nannizzia gypsea CBS 118893. Proteins placed by automatic annotation (unreviewed entries).

Member: 3-hydroxyisobutyrate dehydrogenase (EC 1.1.1.31). Genes: MGYG_08822 (E4V733)
  3-hydroxy-2-methylpropanoate + NAD(+) = 2-methyl-3-oxopropanoate + NADH + H(+) [RHEA:17681]

Pathway: L-valine degradation (amino-acid degradation) in Nannizzia gypsea CBS 118893.
